# Cell cycle organisation > organelle division > plastid division > peptidoglycan system > GlcNAc:UDP-N-acetylmuramic acid pentapeptide-PP-undecaprenol formation > enzyme MurG

Organism: Coffea canephora
Source: MapMan bin assignment (PLAZA 5.0)

Genes assigned to this bin (1):
- Cc04_g06820

Identifier: 13.6.1.8.3.2
Parent bin: Cell cycle organisation > organelle division > plastid division > peptidoglycan system > GlcNAc:UDP-N-acetylmuramic acid pentapeptide-PP-undecaprenol formation
